A KEGG organism pathway
Organism: Thiospirochaeta perfilievii (Prokaryotes > Bacteria > Spirochaetota > Thiospirochaeta)
Derived from the reference map by orthology, which does not show that the pathway is active here.

[Reactions]
  Enzyme N6-(dihydrolipoyl)lysine => Enzyme N6-(lipoyl)lysine. Enzyme N6-(dihydrolipoyl)lysine + NAD+ <=> Enzyme N6-(lipoyl)lysine + NADH + H+ (R07618, EC 1.8.1.4). Catalysed by dihydrolipoyl dehydrogenase: lpdA (EW093_01910).
  L-Lysine <=> (3S)-3,6-Diaminohexanoate (R00461, EC 5.4.3.2). Catalysed by lysine 2,3-aminomutase: EW093_13645.
  4-Trimethylammoniobutanal => 4-Trimethylammoniobutanoate. 4-Trimethylammoniobutanal + NAD+ + H2O <=> 4-Trimethylammoniobutanoate + NADH + H+ (R03283, EC 1.2.1.3). Catalysed by aldehyde dehydrogenase (NAD+): EW093_05220.

The pathway described above: Lysine degradation - Thiospirochaeta perfilievii
KEGG pathway sper00310
Class: Metabolism > Amino acid metabolism
